Pathway: Carbon fixation in photosynthetic organisms - Leptospira gorisiae
KEGG pathway lgor00710
Organism: Leptospira gorisiae (Prokaryotes > Bacteria > Spirochaetota > Leptospira)
Derived from the reference map by orthology, which does not show that the pathway is active here.
Only part of this genome's gene assignments is listed here.
Class: Metabolism > Energy metabolism

Reductive pentose phosphate cycle (Calvin cycle) (module M00165, partly present):
1. CO2 + D-Ribulose 1,5-bisphosphate => 3-Phospho-D-glycerate. Reaction R00024.
2. 3-Phospho-D-glycerate => 3-Phospho-D-glyceroyl phosphate. ATP + 3-Phospho-D-glycerate <=> ADP + 3-Phospho-D-glyceroyl phosphate (R01512, EC 2.7.2.3). Catalysed by phosphoglycerate kinase: pgk (AB3N59_07590).
3. 3-Phospho-D-glyceroyl phosphate => D-Glyceraldehyde 3-phosphate. D-Glyceraldehyde 3-phosphate + Orthophosphate + NAD+ <=> 3-Phospho-D-glyceroyl phosphate + NADH + H+ (R01061, EC 1.2.1.12). Catalysed by glyceraldehyde 3-phosphate dehydrogenase (phosphorylating): gap (AB3N59_07595).
4. D-Glyceraldehyde 3-phosphate <=> Glycerone phosphate (R01015, EC 5.3.1.1). Catalysed by triosephosphate isomerase (TIM): tpiA (AB3N59_07580).
5. D-Glyceraldehyde 3-phosphate + Glycerone phosphate => D-Fructose 1,6-bisphosphate. Reaction R01068.
6. D-Fructose 1,6-bisphosphate => D-Fructose 6-phosphate. D-Fructose 1,6-bisphosphate + H2O <=> D-Fructose 6-phosphate + Orthophosphate (R00762, EC 3.1.3.11). Catalysed by fructose-1,6-bisphosphatase I: fbp (AB3N59_09255).
7. D-Fructose 6-phosphate + D-Glyceraldehyde 3-phosphate => D-Erythrose 4-phosphate + D-Xylulose 5-phosphate. Reaction R01067.
8. D-Erythrose 4-phosphate + Glycerone phosphate => Sedoheptulose 1,7-bisphosphate. Reaction R01829.
9. From the product of step 7: D-Erythrose 4-phosphate + D-Fructose 6-phosphate => Sedoheptulose 7-phosphate + D-Glyceraldehyde 3-phosphate. Sedoheptulose 7-phosphate + D-Glyceraldehyde 3-phosphate <=> D-Erythrose 4-phosphate + D-Fructose 6-phosphate (R08575, EC 2.2.1.2). Catalysed by transaldolase: fsa (AB3N59_10025).
10. From the product of step 8: Sedoheptulose 1,7-bisphosphate => Sedoheptulose 7-phosphate. Reaction R01845.
11. Sedoheptulose 7-phosphate + D-Glyceraldehyde 3-phosphate => D-Ribose 5-phosphate + D-Xylulose 5-phosphate. Reaction R01641.
12. D-Ribose 5-phosphate <=> D-Ribulose 5-phosphate (R01056, EC 5.3.1.6). Catalysed by ribose 5-phosphate isomerase B: rpiB (AB3N59_16945).
13. From the product of step 11: D-Xylulose 5-phosphate => D-Ribulose 5-phosphate. D-Ribulose 5-phosphate <=> D-Xylulose 5-phosphate (R01529, EC 5.1.3.1). Catalysed by ribulose-phosphate 3-epimerase: rpe (AB3N59_09550).
14. D-Ribulose 5-phosphate => D-Ribulose 1,5-bisphosphate. Reaction R01523.

Further reactions:
Oxaloacetate => Phosphoenolpyruvate. ATP + Oxaloacetate <=> ADP + Phosphoenolpyruvate + CO2 (R00341, EC 4.1.1.49). Catalysed by phosphoenolpyruvate carboxykinase (ATP): pckA (AB3N59_17130).
(S)-Malate <=> Pyruvate + CO2. (S)-Malate + NADP+ <=> Pyruvate + CO2 + NADPH + H+ (R00216, EC 1.1.1.40). Catalysed by malate dehydrogenase (oxaloacetate-decarboxylating)(NADP+): AB3N59_00785.
